DTMP biosynthesis via salvage pathway in Varunaivibrio sulfuroxidans

Class: Pyrimidine metabolism. Proteins placed by automatic annotation (unreviewed entries).

Sub-pathway: dTMP from thymine
Step 1 of 2: thymidine phosphorylase (EC 2.4.2.4); pyrimidine-nucleoside phosphorylase (EC 2.4.2.2). Genes: deoA (EDD55_10220, A0A4R3JFE5)
  thymidine + phosphate = 2-deoxy-alpha-D-ribose 1-phosphate + thymine [RHEA:16037]
